Organism: Malassezia globosa CBS 7966. Proteins placed by automatic annotation (unreviewed entries).

Sub-pathway: UMP from uridine
Step 1 of 1: uridine/cytidine kinase (EC 2.7.1.48). Genes: MGL_1854 (A8Q1X6)
  cytidine + ATP = CMP + ADP + H(+) [RHEA:24674]
  uridine + ATP = UMP + ADP + H(+) [RHEA:16825]

Pathway: UMP biosynthesis via salvage pathway (pyrimidine metabolism) in Malassezia globosa CBS 7966.
